Organism: Thermincola potens JR, genome GCF_000092945.1 (Clostridia); 3 of 4 orthologous groups of one pathway present.

- ProB, Glutamate 5-kinase (COG0263; EC 2.7.2.11): THERJR_RS12640 (WP_013121349.1, 379 aa)
  L-glutamate + ATP = L-glutamyl 5-phosphate + ADP
- ProA, Gamma-glutamyl phosphate reductase (COG0014; EC 1.2.1.41): THERJR_RS12635 (WP_013121348.1, 418 aa)
  L-glutamate 5-semialdehyde + phosphate + NADP(+) = L-glutamyl 5-phosphate + NADPH + H(+)
- ProC, Pyrroline-5-carboxylate reductase (COG0345; EC 1.5.1.2): THERJR_RS10665 (WP_013120968.1, 274 aa)
  (1) L-proline + NAD(+) = (S)-1-pyrroline-5-carboxylate + NADH + 2 H(+). (2) L-proline + NADP(+) = (S)-1-pyrroline-5-carboxylate + NADPH + 2 H(+)
Not found in this genome: OCDMu (COG2423)

Pathway or system: Proline biosynthesis.
